# Chromatin organisation > post-translational histone modification > histone deacetylation > HD1 histone deacetylase family > class-I histone deacetylase activities > HDA9-PWR deacetylation complex > component HOS15

Organism: Citrus clementina
Source: MapMan bin assignment (PLAZA 5.0)

Genes assigned to this bin (1):
- LOC18035836 (WD40 repeat-containing protein HOS15)

Identifier: 12.3.2.1.1.1.3
Parent bin: Chromatin organisation > post-translational histone modification > histone deacetylation > HD1 histone deacetylase family > class-I histone deacetylase activities > HDA9-PWR deacetylation complex
